(R)-pantothenate biosynthesis in Pseudogemmobacter humi

Class: Cofactor biosynthesis. Proteins placed by automatic annotation (unreviewed entries).

Sub-pathway: (R)-pantoate from 3-methyl-2-oxobutanoate
Step 1 of 2: 3-methyl-2-oxobutanoate hydroxymethyltransferase (EC 2.1.2.11). Genes: panB (XINFAN_01798, A0A3P5XF98)
  (6R)-5,10-methylene-5,6,7,8-tetrahydrofolate + 3-methyl-2-oxobutanoate + H2O = 2-dehydropantoate + (6S)-5,6,7,8-tetrahydrofolate [RHEA:11824]

Sub-pathway: (R)-pantothenate from (R)-pantoate and beta-alanine
Step 1 of 1: pantoate--beta-alanine ligase (AMP-forming) (EC 6.3.2.1). Genes: panC (XINFAN_01799, A0A3P5X7H9)
  (R)-pantoate + beta-alanine + ATP = (R)-pantothenate + AMP + diphosphate + H(+) [RHEA:10912]
